Arginine and proline metabolism in Pseudodesulfovibrio aespoeensis Aspo 2
Subsystem of EMBL GEMs Pseudodesulfovibrio aespoeensis Aspo 2, a genome-scale metabolic model of Pseudodesulfovibrio aespoeensis Aspo 2. It holds 25 reactions and 22 genes.
The model file names no subsystems; reactions are grouped by the subsystem or pathway that their identifiers have in BiGG, VMH, KEGG or MetaCyc, so a group may be only a fragment of its pathway.

reaction | equation | compartment | EC | gene rule | PMID
Acetylornithine deacetylase | N2-Acetyl-L-ornithine + H2O => Acetate + Ornithine | cytosol | 3.5.1.16 | WP_041271692.1 | -
Ornithine carbamoyltransferase | Carbamoyl phosphate + Ornithine <=> L-Citrulline + H+ + Phosphate | cytosol | 2.1.3.3 | WP_013514197.1 | -
Argininosuccinate synthase | L-Aspartate + ATP + L-Citrulline => AMP + N(omega)-(L-Arginino)succinate + H+ + Diphosphate | cytosol | 6.3.4.5 | WP_013514198.1 | -
Argininosuccinate lyase | N(omega)-(L-Arginino)succinate <=> L-Arginine + Fumarate | cytosol | 4.3.2.1 | WP_013514199.1 | -
Arginine decarboxylase | L-Arginine + H+ => Agmatine + CO2 | cytosol | 4.1.1.19 | WP_013513842.1 or WP_013515501.1 | -
Agmatinase | Agmatine + H2O => Putrescine + Urea | cytosol | 3.5.3.11 | WP_013513820.1 or WP_013513839.1 | -
Spermidine synthase | S-Adenosylmethioninamine + Putrescine => 5-Methylthioadenosine + H+ + Spermidine | cytosol | 2.5.1.16 | - | -
5  methylthioadenosine phosphorylase | 5-Methylthioadenosine + Phosphate => Adenine + 5-Methylthio-5-deoxy-D-ribose 1-phosphate | cytosol | 2.4.2.28 | WP_013514436.1 | -
5-methylthioribose-1-phosphate isomerase | 5-Methylthio-5-deoxy-D-ribose 1-phosphate <=> 5-Methylthio-5-deoxy-D-ribulose 1-phosphate | cytosol | 5.3.1.23 | WP_013515041.1 | -
5-Methylthio-5-deoxy-D-ribulose 1-phosphate dehydratase | 5-Methylthio-5-deoxy-D-ribulose 1-phosphate => H2O + 2,3-diketo-5-methylthio-1-phosphopentane | cytosol | 4.2.1.109 | - | -
2,3-diketo-5-methylthio-1-phosphopentane degradation reaction | H2O + O2 + 2,3-diketo-5-methylthio-1-phosphopentane => Formate + 2 H+ + Phosphate + 2-keto-4-methylthiobutyrate | cytosol | - | - | -
2-keto-4-methylthiobutyrate transamination | L-Glutamate + 2-keto-4-methylthiobutyrate => 2-Oxoglutarate + L-Methionine | cytosol | 2.6.1.5, 2.6.1.57 | WP_013513254.1 | -
Acetylornithine transaminase | N2-Acetyl-L-ornithine + 2-Oxoglutarate <=> N-Acetyl-L-glutamate 5-semialdehyde + L-Glutamate | cytosol | 2.6.1.11 | WP_013514460.1 | -
N-acetyl-g-glutamyl-phosphate reductase | N-Acetyl-L-glutamate 5-semialdehyde + NADP+ + Phosphate <=> N-Acetyl-L-glutamyl 5-phosphate + H+ + NADPH | cytosol | 1.2.1.38 | WP_013513934.1 | -
N-acetylornithine deacetylase | N-Acetyl-L-glutamate 5-semialdehyde + H2O => Acetate + L-Glutamate 5-semialdehyde | cytosol | - | WP_041271692.1 | -
L-glutamate 5-semialdehyde dehydratase (spontaneous) | L-Glutamate 5-semialdehyde => 1-Pyrroline-5-carboxylate + H+ + H2O | cytosol | - | none (spontaneous) | -
1-pyrroline-5-carboxylate dehydrogenase | 1-Pyrroline-5-carboxylate + 2 H2O + NAD+ => L-Glutamate + H+ + NADH | cytosol | 1.5.1.12 | WP_013515130.1 | -
N-acetylglutamate synthase | Acetyl-CoA + L-Glutamate => N-Acetyl-L-glutamate + CoA + H+ | cytosol | 2.3.1.1 | WP_013513671.1 or WP_013516023.1 | -
Acetylglutamate kinase | N-Acetyl-L-glutamate + ATP => N-Acetyl-L-glutamyl 5-phosphate + ADP | cytosol | 2.7.2.8 | WP_041271846.1 | -
Glutamate 5-kinase | ATP + L-Glutamate => ADP + L-Glutamate 5-phosphate | cytosol | 2.7.2.11 | WP_013515777.1 | -
Glutamate-5-semialdehyde dehydrogenase | L-Glutamate 5-phosphate + H+ + NADPH => L-Glutamate 5-semialdehyde + NADP+ + Phosphate | cytosol | 1.2.1.41 | WP_013515268.1 | -
Pyrroline-5-carboxylate reductase | 1-Pyrroline-5-carboxylate + 2 H+ + NADPH => NADP+ + L-Proline | cytosol | 1.5.1.2 | WP_013514448.1 | -
Pyrroline-5-carboxylate reductase(nadh) | 1-Pyrroline-5-carboxylate + 2 H+ + NADH => NAD+ + L-Proline | cytosol | 1.5.99.8 | WP_013514448.1 | -
Adenosylmethionine decarboxylase | S-Adenosyl-L-methionine + H+ => S-Adenosylmethioninamine + CO2 | cytosol | 4.1.1.50 | - | -
Carbamoyl-phosphate synthase (glutamine-hydrolysing) | 2 ATP + L-Glutamine + H2O + Bicarbonate => 2 ADP + Carbamoyl phosphate + L-Glutamate + 2 H+ + Phosphate | cytosol | 6.3.5.5 | WP_013514149.1 or (WP_013514149.1 and WP_013515197.1) | -